Exchange and demand reactions in Roseivirga spongicola UST030701 084
Subsystem of EMBL GEMs Roseivirga spongicola UST030701 084, a genome-scale metabolic model of Roseivirga spongicola UST030701 084. It holds 144 reactions.

Boundary reactions, extracellular space, both ways: D-Glucose; H2O; H+; L-Leucine; L-Alanine; Chloride; 5-Dehydro-D-gluconate; 5-Methylthio-D-ribose; L-Arabinose; Acetoacetate; Acetaldehyde; Acetate; 4-Amino-4-deoxy-L-arabinose modified core oligosaccharide lipid A; Phosphate; Adenosine; Ammonium; L-Malate; L-Asparagine; D-Alanine; L-Glutamine; Glycine; L-Arginine; Cys-Gly; Maltose; Maltotriose; Starch n=1200 repeat units (300 repeat units amylose, 900 repeat units amylopectin, corresponds to potatoe starch); Amylose (n=300 repeat units, alpha-1,4-glc); N-Acetyl-D-glucosamine(anhydrous)N-Acetylmuramic acid; D Arabinose; Fe3+; L-Lysine; Ornithine; Arsenite; Arsenate; Potassium; L-Proline; Cellobiose; Methanol; Butyrate (n-C4:0); Calcium; Cellulose (n=4 repeating units); Choline sulfate; Citrate; Magnesium; Mn2+; Co2+; Zinc; Succinate; Formate; Cold adapted KDO(2)-lipid (A); Oxalate; CO2; Cu2+; Cu+; O2; L-Glutamate; Cytidine; Deoxyadenosine; Decanoate (n-C10:0); Deoxycytidine; Deoxyribose; D-Serine; Deoxyuridine; Celluose (n=500 repeating units, beta-1,4 glc); Ethanolamine; Ethanol; H2; Fe2+; Enterochelin; Fe-enterobactin; Folate; Fumarate; Sn-Glycero-3-phosphoethanolamine; D-Galactose; Galactomannan(n=6 repeat units mannose, alpha-1,4 man); Galactitol; Reduced glutathione; D-Gluconate; D Gluconate; D-Glucarate; D-Glucuronate; Beta-1,3/1,4-glucan (Barley, n=1500, Glc beta1->3,4 Glc); Beta-1,3/1,4-glucan (Barley, n=6, Glc beta1->3,4 Glc); Beta-1,3/1,4-glucan (Barley, n=4, Glc beta1->3,4 Glc); D-Glyceraldehyde; Glycine betaine; Glycolate; Glycogen (n=1500 repeat units) (glc alpha 1,4/6 glc); Glycerol; 4-Amino-4-deoxy-L-arabinose modified core oligosaccharide lipid A (G. metallireducens, variant 1); 4-Amino-4-deoxy-L-arabinose modified core oligosaccharide lipid A (G. metallireducens, variant 2); Guanine; Hydrogen sulfide; Protoheme; 4-Hydroxyphenylacetate; Hypoxanthine; Taurine; Isobutyrate; L-Idonate; L-Isoleucine; Myo-Inositol; KDO(2)-lipid IV(A); Lactose; KDO(2)-lipid (A); L-Lactate; Laminaribiose; Laminarin (n=30 repeat units, beta -1,3 glc); Maltoheptaose; Melibiose; Undecaprenyl diphosphate; Nicotinate; NMN; Nitrite; N Ribosylnicotinamide C11H15N2O5; Nitrate; Uridine; Octanoate (n-C8:0); Propionate (n-C3:0); O-Phospho-L-serine; Putrescine; Pullulan (n=1200 repeat units, alpha-1,4 and alph-1,6 bounds); Pyruvate; Sulfate; L-Valine; Raffinose; Ribitol; Spermidine; Urea; Salmochelin-S4-Fe-III; Salmochelin-S4; Sulfur; Sucrose; D-tartrate; Thiamin; Thymidine; Toluene; Trehalose; Undecaprenyl phosphate; Xylotriose; D-Xylose; Xylobiose.
Boundary reactions, cytosol, leaves the system: 5'-deoxyribose; Lipoate (protein bound); Siroheme.